MapMan bin: Cell cycle organisation
Species: Davidia involucrata
Database: MapMan bin assignment (PLAZA 5.0)
Identifier: 13
Child terms with annotated genes: Cell cycle organisation > cell cycle control (118); Cell cycle organisation > DNA replication (103); Cell cycle organisation > mitosis and meiosis (189); Cell cycle organisation > cytokinesis (123); Cell cycle organisation > organellar DNA replication (30); Cell cycle organisation > organelle division (51); Cell cycle organisation > germline development (29)

Cell cycle organisation > cell cycle control (118):
Dinv00508, Dinv00876, Dinv01785, Dinv02659, Dinv03343, Dinv04058, Dinv04285, Dinv04651, Dinv04853, Dinv05505, Dinv06987, Dinv07127, Dinv08129, Dinv08214, Dinv08901, Dinv08902, Dinv09444, Dinv10413, Dinv10989, Dinv12323, Dinv12413, Dinv13624, Dinv13842, Dinv14164, Dinv14241,
Dinv14524, Dinv14623, Dinv14655, Dinv14656, Dinv14806, Dinv15511, Dinv15750, Dinv15776, Dinv15816, Dinv16240, Dinv16928, Dinv16991, Dinv17084, Dinv18068, Dinv19206, Dinv19578, Dinv19606, Dinv20702, Dinv20781, Dinv21902, Dinv22175, Dinv22479, Dinv23028, Dinv23335, Dinv23392,
Dinv23609, Dinv24899, Dinv26373, Dinv26861, Dinv26943, Dinv29099, Dinv29101, Dinv29320, Dinv29385, Dinv29587, Dinv29977, Dinv30009, Dinv30030, Dinv30328, Dinv30509, Dinv30537, Dinv30775, Dinv31001, Dinv31102, Dinv31746, Dinv31782, Dinv31835, Dinv31949, Dinv31951, Dinv32957,
Dinv33024, Dinv33680, Dinv34545, Dinv34570, Dinv34754, Dinv35007, Dinv35912, Dinv35924, Dinv36115, Dinv36655, Dinv36659, Dinv37179, Dinv38017, Dinv38067, Dinv38246, Dinv38307, Dinv38427, Dinv39228, Dinv39255, Dinv39269, Dinv39685, Dinv39865, Dinv40175, Dinv40282, Dinv40302,
Dinv40464, Dinv41623, Dinv41626, Dinv41880, Dinv42142, Dinv42182, Dinv42241, Dinv42467, Dinv42501, Dinv42636, Dinv42940, Dinv43160, Dinv43605, Dinv44045, Dinv44113, Dinv44401, Dinv44838, Dinv44959

Cell cycle organisation > DNA replication (103):
- Dinv29713
- Dinv15152
- Dinv10926
- Dinv04034
- Dinv19180
- Dinv00354
- Dinv35991
- Dinv28729
- Dinv35695
- Dinv26060
- Dinv00887
- Dinv30957
- Dinv37251
- Dinv30576
- Dinv03503
- Dinv41943
- Dinv12277
- Dinv03504
- Dinv43129
- Dinv39534
- Dinv18862
- Dinv14480
- Dinv26937
- Dinv16164
- Dinv42718
- Dinv28015
- Dinv26018
- Dinv29375
- Dinv29999
- Dinv05712
- Dinv17022
- Dinv34434
- Dinv21728
- Dinv23299
- Dinv21332
- Dinv23589
- Dinv42128
- Dinv18382
- Dinv43827
- Dinv34608
- Dinv21727
- Dinv06935
- Dinv16637
- Dinv09620
- Dinv38840
- Dinv42372
- Dinv34360
- Dinv37300
- Dinv43383
- Dinv32196
- Dinv39327
- Dinv27272
- Dinv24313
- Dinv32093
- Dinv04183
- Dinv27223
- Dinv44340
- Dinv41242
- Dinv37468
- Dinv22417
- Dinv29123
- Dinv23478
- Dinv14748
- Dinv22867
- Dinv33113
- Dinv44275
- Dinv18416
- Dinv35387
- Dinv21197
- Dinv32900
- Dinv31197
- Dinv04905
- Dinv15895
- Dinv14796
- Dinv27288
- Dinv22185
- Dinv21784
- Dinv11826
- Dinv26836
- Dinv00886
- Dinv25044
- Dinv02367
- Dinv03043
- Dinv09006
- Dinv36304
- Dinv32273
- Dinv17239
- Dinv43424
- Dinv33107
- Dinv28627
- Dinv24072
- Dinv10930
- Dinv37676
- Dinv10081
- Dinv08781
- Dinv21831
- Dinv12655
- Dinv17419
- Dinv11873
- Dinv16217
- Dinv07937
- Dinv16155
- Dinv11687

Cell cycle organisation > mitosis and meiosis (189):
Dinv00376, Dinv02587, Dinv02657, Dinv03426, Dinv03683, Dinv04395, Dinv04810, Dinv05358, Dinv05687, Dinv05916, Dinv05919, Dinv06563, Dinv06564, Dinv06579, Dinv06876, Dinv07237, Dinv07533, Dinv07556, Dinv07918, Dinv07972, Dinv08347, Dinv08428, Dinv08512, Dinv08745, Dinv09374,
Dinv09375, Dinv09620, Dinv09663, Dinv10337, Dinv10596, Dinv10611, Dinv10926, Dinv10959, Dinv11000, Dinv11193, Dinv11538, Dinv11788, Dinv12078, Dinv12337, Dinv13132, Dinv13358, Dinv13363, Dinv14267, Dinv14268, Dinv15003, Dinv15337, Dinv15634, Dinv15661, Dinv15800, Dinv16215,
Dinv16426, Dinv16674, Dinv17147, Dinv17419, Dinv17765, Dinv18112, Dinv18160, Dinv18164, Dinv18369, Dinv19044, Dinv19347, Dinv19386, Dinv20277, Dinv20613, Dinv20620, Dinv21110, Dinv21197, Dinv21407, Dinv21760, Dinv21763, Dinv22109, Dinv22151, Dinv22243, Dinv22244, Dinv22867,
Dinv23221, Dinv23346, Dinv24108, Dinv24260, Dinv24291, Dinv24306, Dinv24805, Dinv24837, Dinv25676, Dinv26031, Dinv26568, Dinv26707, Dinv26921, Dinv27321, Dinv27370, Dinv28015, Dinv28024, Dinv28177, Dinv28185, Dinv28275, Dinv28320, Dinv28321, Dinv28443, Dinv28451, Dinv28760,
Dinv28790, Dinv28866, Dinv29174, Dinv29192, Dinv29373, Dinv29405, Dinv29632, Dinv29725, Dinv29726, Dinv29751, Dinv30499, Dinv30528, Dinv31047, Dinv31053, Dinv31245, Dinv31756, Dinv31817, Dinv32057, Dinv32168, Dinv32169, Dinv32393, Dinv32419, Dinv32486, Dinv32833, Dinv32984,
Dinv33176, Dinv33177, Dinv33178, Dinv33187, Dinv33188, Dinv33344, Dinv33362, Dinv33651, Dinv33760, Dinv33821, Dinv34106, Dinv34632, Dinv34747, Dinv34973, Dinv35096, Dinv35394, Dinv35485, Dinv35623, Dinv36186, Dinv36212, Dinv36375, Dinv36631, Dinv36853, Dinv37596, Dinv37706,
Dinv38036, Dinv38059, Dinv38168, Dinv38285, Dinv38499, Dinv38524, Dinv38556, Dinv39036, Dinv39731, Dinv39815, Dinv39995, Dinv40112, Dinv40534, Dinv40551, Dinv40770, Dinv40848, Dinv40862, Dinv40984, Dinv41242, Dinv41602, Dinv41718, Dinv42231, Dinv42281, Dinv42372, Dinv42718,
Dinv42838, Dinv43261, Dinv43383, Dinv43475, Dinv43692, Dinv43819, Dinv43910, Dinv44053, Dinv44351, Dinv44369, Dinv44375, Dinv44408, Dinv44580, Dinv44773

Cell cycle organisation > cytokinesis (123):
- Dinv01484
- Dinv03161
- Dinv03943
- Dinv04110
- Dinv04662
- Dinv06253
- Dinv06349
- Dinv07525
- Dinv07721
- Dinv09239
- Dinv09240
- Dinv09296
- Dinv09810
- Dinv11820
- Dinv11872
- Dinv11939
- Dinv12221
- Dinv13112
- Dinv13302
- Dinv15601
- Dinv15629
- Dinv15653
- Dinv15762
- Dinv16135
- Dinv16485
- Dinv17428
- Dinv17503
- Dinv17504
- Dinv17664
- Dinv17848
- Dinv18310
- Dinv18940
- Dinv19214
- Dinv19240
- Dinv19241
- Dinv19606
- Dinv19943
- Dinv22230
- Dinv22314
- Dinv22769
- Dinv22770
- Dinv23093
- Dinv23400
- Dinv23596
- Dinv23942
- Dinv23943
- Dinv23967
- Dinv24932
- Dinv25179
- Dinv25507
- Dinv25975
- Dinv26052
- Dinv26350
- Dinv26863
- Dinv27071
- Dinv27943
- Dinv28364
- Dinv28527
- Dinv28533
- Dinv28762
- Dinv28893
- Dinv28909
- Dinv29168
- Dinv29571
- Dinv29841
- Dinv29902
- Dinv30031
- Dinv30352
- Dinv30360
- Dinv30379
- Dinv30539
- Dinv31376
- Dinv32148
- Dinv32181
- Dinv32373
- Dinv32501
- Dinv32507
- Dinv32528
- Dinv32589
- Dinv32766
- Dinv33224
- Dinv34934
- Dinv35288
- Dinv35742
- Dinv36720
- Dinv36796
- Dinv37090
- Dinv37273
- Dinv37392
- Dinv37605
- Dinv37759
- Dinv37914
- Dinv38260
- Dinv38310
- Dinv38345
- Dinv38412
- Dinv38690
- Dinv38890
- Dinv38907
- Dinv39051
- Dinv39073
- Dinv39788
- Dinv39898
- Dinv40283
- Dinv40517
- Dinv40531
- Dinv40795
- Dinv42117
- Dinv42190
- Dinv42349
- Dinv42502
- Dinv43034
- Dinv43583
- Dinv43848
- Dinv43870
- Dinv43945
- Dinv44012
- Dinv44407
- Dinv44435
- Dinv44451
- Dinv44501
- Dinv44641
- Dinv44873

Cell cycle organisation > organellar DNA replication (30):
Dinv04582, Dinv05178, Dinv05263, Dinv06172, Dinv07615, Dinv08829, Dinv09088, Dinv14076, Dinv14429, Dinv19627, Dinv22058, Dinv22062, Dinv24598, Dinv24963, Dinv25487, Dinv29796, Dinv30424, Dinv30851, Dinv34209, Dinv34566, Dinv36777, Dinv36892, Dinv37488, Dinv38598, Dinv38803,
Dinv39344, Dinv39671, Dinv40737, Dinv40889, Dinv42330

Cell cycle organisation > organelle division (51):
Dinv02708, Dinv35303, Dinv01183, Dinv43892, Dinv40375, Dinv22822, Dinv16009, Dinv32937, Dinv36186, Dinv31812, Dinv13565, Dinv19325, Dinv35250, Dinv16417, Dinv18105, Dinv32427, Dinv28341, Dinv14981, Dinv42099, Dinv07497, Dinv31721, Dinv31681, Dinv10230, Dinv08940, Dinv08496,
Dinv22222, Dinv31718, Dinv35431, Dinv30732, Dinv42557, Dinv34822, Dinv24223, Dinv07090, Dinv31977, Dinv29897, Dinv43761, Dinv24142, Dinv35251, Dinv36049, Dinv09728, Dinv05067, Dinv41999, Dinv38934, Dinv28389, Dinv21213, Dinv13676, Dinv40805, Dinv34106, Dinv12229, Dinv29480,
Dinv23564

Cell cycle organisation > germline development (29):
- Dinv01590
- Dinv02717
- Dinv05133
- Dinv11890
- Dinv13894
- Dinv16654
- Dinv17126
- Dinv18865
- Dinv19061
- Dinv20052
- Dinv21664
- Dinv23109
- Dinv25072
- Dinv25879
- Dinv28220
- Dinv28643
- Dinv29734
- Dinv32153
- Dinv33767
- Dinv33921
- Dinv35908
- Dinv38410
- Dinv39001
- Dinv39253
- Dinv41879
- Dinv43645
- Dinv44081
- Dinv44166
- Dinv44496
